Organism: Triticum aestivum
Source: MapMan bin assignment (PLAZA 5.0)

Genes assigned to this bin (6):
LOC123046538, LOC123054396, LOC123128111, LOC123137899, LOC123145200, LOC123190279

MapMan bin: Multi-process regulation > TOR (Target Of Rapamycin) signalling > protein kinase (YAK1)
Identifier: 27.10.3
Parent bin: Multi-process regulation > TOR (Target Of Rapamycin) signalling
